Pathway: Butanoate metabolism - Sulfurospirillum deleyianum
KEGG pathway sdl00650
Organism: Sulfurospirillum deleyianum (Prokaryotes > Bacteria > Campylobacterota > Sulfurospirillum)
Genes are placed on KEGG's reference pathway by orthology. The organism may not use every step.
Class: Metabolism > Carbohydrate metabolism

Reactions:
* Succinate <=> Fumarate. Quinone + Succinate <=> Hydroquinone + Fumarate (R02164, EC 1.3.5.1). Catalysed by succinate dehydrogenase flavoprotein subunit: Sdel_0395; succinate dehydrogenase cytochrome b subunit: Sdel_1184; succinate dehydrogenase iron-sulfur subunit: Sdel_0396; succinate dehydrogenase subunit C: Sdel_0394.
* Pyruvate => (S)-2-Acetolactate. (S)-2-Acetolactate + CO2 <=> 2 Pyruvate (R00226, EC 2.2.1.6). Catalysed by acetolactate synthase I/II/III large subunit: Sdel_1296; acetolactate synthase I/III small subunit: Sdel_1295.
* Pyruvate => Acetyl-CoA. 2 Reduced ferredoxin + Acetyl-CoA + CO2 + 2 H+ <=> 2 Oxidized ferredoxin + Pyruvate + CoA (R01196, EC 1.2.7.1, 1.2.7.11). Catalysed by 2-oxoglutarate/2-oxoacid ferredoxin oxidoreductase subunit alpha: Sdel_1083; 2-oxoglutarate/2-oxoacid ferredoxin oxidoreductase subunit beta: Sdel_1082; pyruvate-ferredoxin/flavodoxin oxidoreductase: Sdel_1898.
* Glutaconyl-1-CoA => Crotonoyl-CoA. Glutaconyl-1-CoA <=> Crotonoyl-CoA + CO2 (R03028, EC 1.3.8.6, 7.2.4.5). Catalysed by carboxybiotin decarboxylase: Sdel_0605.
